A KEGG organism pathway
Organism: Pelagerythrobacter marensis (Prokaryotes > Bacteria > Alphaproteobacteria > Pelagerythrobacter)
The steps and any description are KEGG's general ones. This genome's genes are matched to them by orthology.

Reaction sequence 1
Step 1: L-Serine => O-Acetyl-L-serine. L-Serine + Acetyl-CoA <=> O-Acetyl-L-serine + CoA (R00586, EC 2.3.1.30). Catalysed by serine O-acetyltransferase: AM2010_1513.
Step 2: O-Acetyl-L-serine + Hydrogen sulfide => L-Cysteine. O-Acetyl-L-serine + Hydrogen sulfide <=> L-Cysteine + Acetate (R00897, EC 2.5.1.47). Catalysed by cysteine synthase: AM2010_874, AM2010_426.

Reaction sequence 2
Step 1: Sulfate <=> Adenylyl sulfate. ATP + Sulfate <=> Diphosphate + Adenylyl sulfate (R00529, EC 2.7.7.4). Catalysed by bifunctional enzyme CysN/CysC: AM2010_2120; sulfate adenylyltransferase subunit 2: AM2010_2119.
Step 2: Adenylyl sulfate => 3'-Phosphoadenylyl sulfate. ATP + Adenylyl sulfate <=> ADP + 3'-Phosphoadenylyl sulfate (R00509, EC 2.7.1.25). Catalysed by bifunctional enzyme CysN/CysC: AM2010_2120.
Step 3: 3'-Phosphoadenylyl sulfate => Sulfite. Thioredoxin + 3'-Phosphoadenylyl sulfate <=> Thioredoxin disulfide + Sulfite + Adenosine 3',5'-bisphosphate (R02021, EC 1.8.4.8). Catalysed by phosphoadenosine phosphosulfate reductase: AM2010_452.
Step 4: Sulfite <=> Hydrogen sulfide. Hydrogen sulfide + 3 NADP+ + 3 H2O <=> Sulfite + 3 NADPH + 3 H+ (R00858, EC 1.8.1.2). Catalysed by sulfite reductase (NADPH) hemoprotein beta-component: AM2010_454.

Further reactions
3-(Methylthio)propanoyl-CoA => 3-(Methylthio)acryloyl-CoA. 3-(Methylthio)propanoyl-CoA + Acceptor <=> 3-(Methylthio)acryloyl-CoA + Reduced acceptor (R11130, EC 1.3.99.41). Catalysed by 3-(methylsulfanyl)propanoyl-CoA dehydrogenase: AM2010_2229, AM2010_870.
3'-Phosphoadenylyl sulfate => Adenylyl sulfate. 3'-Phosphoadenylyl sulfate + H2O <=> Adenylyl sulfate + Orthophosphate (R00508, EC 3.1.3.7). Catalysed by 3'(2'), 5'-bisphosphate nucleotidase: AM2010_2121.
O-Succinyl-L-homoserine + Hydrogen sulfide => Succinate + L-Homocysteine. O-Succinyl-L-homoserine + Hydrogen sulfide <=> L-Homocysteine + Succinate (R01288, EC 2.5.1.-). Catalysed by O-succinylhomoserine sulfhydrylase: AM2010_489.
Thiosulfate => Sulfite. Thiosulfate + Cyanide ion <=> Sulfite + Thiocyanate (R01931, EC 2.8.1.1). Catalysed by thiosulfate/3-mercaptopyruvate sulfurtransferase: AM2010_459.
L-Homoserine => O-Succinyl-L-homoserine. Succinyl-CoA + L-Homoserine <=> CoA + O-Succinyl-L-homoserine (R01777, EC 2.3.1.46). Catalysed by homoserine O-acetyltransferase/O-succinyltransferase: AM2010_2591.

This pathway is Sulfur metabolism - Pelagerythrobacter marensis.
KEGG pathway amx00920
Class: Metabolism > Energy metabolism

Sulfur is an essential element for life and the metabolism of organic sulfur compounds plays an important role in the global sulfur cycle. Sulfur occurs in various oxidation states ranging from +6 in sulfate to -2 in sulfide (H2S). Sulfate reduction can occur in both an energy consuming assimilatory pathway and an energy producing dissimilatory pathway. The assimilatory pathway, which is found in a wide range of organisms, produces reduced sulfur compounds for the biosynthesis of S-containing amino acids and does not lead to direct excretion of sulfide. In the dissimilatory pathway, which is restricted to obligatory anaerobic bacterial and archaeal lineages, sulfate (or sulfur) is the terminal electron acceptor of the respiratory chain producing large quantities of inorganic sulfide. Both pathways start from the activation of sulfate by reaction with ATP to form adenylyl sulfate (APS). In the assimilatory pathway APS is converted to 3'-phosphoadenylyl sulfate (PAPS) and then reduced to sulfite, and sulfite is further reduced to sulfide by the assimilatory sulfite reductase. In the dissimilatory pathway APS is directly reduced to sulfite, and sulfite is further reduced to sulfide by the dissimilatory sulfite reductase. The capacity for oxidation of sulfur is quite widespread among bacteria and archaea, comprising phototrophs and chemolithoautotrophs. The SOX (sulfur-oxidation) system is a well-known sulfur oxidation pathway and is found in both photosynthetic and non-photosynthetic sulfur-oxidizing bacteria. Green sulfur bacteria and purple sulfur bacteria carry out anoxygenic photosynthesis with reduced sulfur compounds such as sulfide and elemental sulfur, as well as thiosulfate (in some species with the SOX system), as the electron donor for photoautotrophic growth. In some chemolithoautotrophic sulfur oxidizers (such as Thiobacillus denitrificans), it has been suggested that dissimilatory sulfur reduction enzymes operate in the reverse direction, forming a sulfur oxidation pathway from sulfite to APS and then to sulfate.

Modules complete in this genome
Cysteine biosynthesis, serine => cysteine (M00021)
